Sulfur metabolism in Pseudomonas azotifigens DSM 17556
Subsystem of EMBL GEMs Pseudomonas azotifigens DSM 17556, a genome-scale metabolic model of Pseudomonas azotifigens DSM 17556. It holds 5 reactions and 5 genes.
The model file names no subsystems; reactions are grouped by the subsystem or pathway that their identifiers have in BiGG, VMH, KEGG or MetaCyc, so a group may be only a fragment of its pathway.

reaction | equation | compartment | EC | gene rule | PMID
APSR: Adenosine 5'-phosphosulfate reductase; | Adenosine 5'-phosphosulfate + Reduced thioredoxin => AMP + 2 H+ + Sulfite + Oxidized thioredoxin | cytosol | 1.8.4.10 | WP_028238821.1 | -
SULRi: Sulfite reductase (NADPH2) | 5 H+ + 3 NADPH + Sulfite => 3 H2O + Hydrogen sulfide + 3 NADP+ | cytosol | 1.8.1.2 | WP_028240248.1 and WP_028240955.1 | -
FDMOtau: FMNH2 dependent monooxygenase | Reduced FMN + O2 + Taurine => Aminoacetaldehyde + FMN + H+ + H2O + Sulfite | cytosol | - | WP_028239856.1 | -
ALDD31: Aminoacetaldehyde oxidation | Aminoacetaldehyde + H2O + NAD+ => Glycine + 2 H+ + NADH | cytosol | - | WP_028238472.1 | -
MSULR: Metanesulfonate reductase  NADPH2 | 3 H2O + 3 NADP+ + Methanethiol <=> 4 H+ + Methanesulfonate + 3 NADPH | cytosol | 1.8.2.2 | - | -